Pathway: RNA polymerase - Candidatus Nitrohelix vancouverensis
KEGG pathway nva03020
Organism: Candidatus Nitrohelix vancouverensis (Prokaryotes > Bacteria > Nitrospinota > Nitrohelix)
Genes are placed on KEGG's reference pathway by orthology. The organism may not use every step.
Only part of this genome's gene assignments is listed here.
Class: Genetic Information Processing > Transcription

Genes
rpoB (G3M78_02180): DNA-directed RNA polymerase subunit beta [K03043; EC 2.7.7.6]
rpoC (G3M78_02175): DNA-directed RNA polymerase subunit beta' [K03046; EC 2.7.7.6]
